Glycine biosynthesis in Xanthomonas pisi

Class: Amino-acid biosynthesis. Proteins placed by automatic annotation (unreviewed entries).

Sub-pathway: glycine from L-serine
Step 1 of 1: glycine hydroxymethyltransferase (EC 2.1.2.1). Genes: glyA (XpiCFBP4643_22720, A0A2S7CR11)
  (6R)-5,10-methylene-5,6,7,8-tetrahydrofolate + glycine + H2O = (6S)-5,6,7,8-tetrahydrofolate + L-serine [RHEA:15481]
